Organism: Cochlearius cochlearius. Proteins placed by automatic annotation (unreviewed entries).

Member. Genes: Pemt (COCCOC_R06220, A0A7K8PP00)
  1,2-di-(9Z,12Z,15Z-octadecatrienoyl)-sn-glycero-3-phospho-N-methylethanolamine + S-adenosyl-L-methionine = 1,2-di-(9Z,12Z,15Z-octadecatrienoyl)-sn-glycero-3-phospho-N,N-dimethylethanolamine + S-adenosyl-L-homocysteine + H(+) [RHEA:70755]
  1-hexadecanoyl-2-(4Z,7Z,10Z,13Z,16Z,19Z-docosahexaenoyl)-sn-glycero-3-phospho-N,N-dimethylethanolamine + S-adenosyl-L-methionine = 1-hexadecanoyl-2-(4Z,7Z,10Z,13Z,16Z,19Z-docosahexaenoyl)-sn-glycero-3-phosphocholine + S-adenosyl-L-homocysteine + H(+) [RHEA:70771]
  1,2-di-(9Z,12Z,15Z-octadecatrienoyl)-sn-glycero-3-phosphoethanolamine + S-adenosyl-L-methionine = 1,2-di-(9Z,12Z,15Z-octadecatrienoyl)-sn-glycero-3-phospho-N-methylethanolamine + S-adenosyl-L-homocysteine + H(+) [RHEA:70751]
  1-hexadecanoyl-2-(4Z,7Z,10Z,13Z,16Z,19Z-docosahexaenoyl)-sn-glycero-3-phospho-N-methylethanolamine + S-adenosyl-L-methionine = 1-hexadecanoyl-2-(4Z,7Z,10Z,13Z,16Z,19Z-docosahexaenoyl)-sn-glycero-3-phospho-N,N-dimethylethanolamine + S-adenosyl-L-homocysteine + H(+) [RHEA:70767]
  1-hexadecanoyl-2-(4Z,7Z,10Z,13Z,16Z,19Z-docosahexaenoyl)-sn-glycero-3-phosphoethanolamine + S-adenosyl-L-methionine = 1-hexadecanoyl-2-(4Z,7Z,10Z,13Z,16Z,19Z-docosahexaenoyl)-sn-glycero-3-phospho-N-methylethanolamine + S-adenosyl-L-homocysteine + H(+) [RHEA:70763]
  1,2-di-(9Z-octadecenoyl)-sn-glycero-3-phospho-N,N-dimethylethanolamine + S-adenosyl-L-methionine = 1,2-di-(9Z-octadecenoyl)-sn-glycero-3-phosphocholine + S-adenosyl-L-homocysteine + H(+) [RHEA:70623]
  1,2-di-(9Z,12Z-octadecadienoyl)-sn-glycero-3-phosphoethanolamine + S-adenosyl-L-methionine = 1,2-di-(9Z,12Z-octadecadienoyl)-sn-glycero-3-phospho-N-methylethanolamine + S-adenosyl-L-homocysteine + H(+) [RHEA:70739]
  1,2-di-(9Z,12Z-octadecadienoyl)-sn-glycero-3-phospho-N-methylethanolamine + S-adenosyl-L-methionine = 1,2-di-(9Z,12Z-octadecadienoyl)-sn-glycero-3-phospho-N,N-dimethylethanolamine + S-adenosyl-L-homocysteine + H(+) [RHEA:70743]
  1,2-di-(9Z-octadecenoyl)-sn-glycero-3-phospho-N-methylethanolamine + S-adenosyl-L-methionine = 1,2-di-(9Z-octadecenoyl)-sn-glycero-3-phospho-N,N-dimethylethanolamine + S-adenosyl-L-homocysteine + H(+) [RHEA:46112]
  1,2-di-(9Z-octadecenoyl)-sn-glycero-3-phosphoethanolamine + S-adenosyl-L-methionine = 1,2-di-(9Z-octadecenoyl)-sn-glycero-3-phospho-N-methylethanolamine + S-adenosyl-L-homocysteine + H(+) [RHEA:70619]
  1,2-di-(9Z,12Z,15Z-octadecatrienoyl)-sn-glycero-3-phospho-N,N-dimethylethanolamine + S-adenosyl-L-methionine = 1,2-di-(9Z,12Z,15Z-octadecatrienoyl)-sn-glycero-3-phosphocholine + S-adenosyl-L-homocysteine + H(+) [RHEA:70759]
  1,2-di-(9Z,12Z-octadecadienoyl)-sn-glycero-3-phospho-N,N-dimethylethanolamine + S-adenosyl-L-methionine = 1,2-di-(9Z,12Z-octadecadienoyl)-sn-glycero-3-phosphocholine + S-adenosyl-L-homocysteine + H(+) [RHEA:70747]

Pathway: phosphatidylcholine biosynthesis (phospholipid metabolism) in Cochlearius cochlearius.
